Shewanella oneidensis MR-1: enzymatic reactions outside pathways, EC 1.8

Source: SONE211586Cyc

Reactions:
- a [lipoyl-carrier protein]-N6-[(R)-dihydrolipoyl]-L-lysine + NAD+ => a [lipoyl-carrier protein]-N6-[(R)-lipoyl]-L-lysine + NADH + H+ (EC 1.8.1.4; 1.8.1.4-RXN)
   enzyme: dihydrolipoamide dehydrogenase LpdA, encoded by lpdA (SO_0426); located in cytosol
- a [protein]-dithiol + NAD(P)+ <=> a [protein]-disulfide + NAD(P)H + H+ (EC 1.8.1.8; 1.6.4.4-RXN)
   enzyme: protein-disulfide reductase DsbD, encoded by dsbD (SO_0696); located in inner membrane
   enzyme: thioredoxin 2 TrxC, encoded by trxC (SO_0452); located in cytosol
- a [protein]-L-methionine + an oxidized thioredoxin + H2O <=> a protein-L-methionine-(S)-S-oxide + a reduced thioredoxin (EC 1.8.4.11; RXN-8668)
   enzyme: methionine-R-sulfoxide reductase SelR, encoded by selR (SO_2588); located in cytosol
   enzyme: peptide methionine sulfoxide reductase MsrA, encoded by msrA (SO_2337)
- a [protein]-L-methionine + an oxidized thioredoxin + H2O <=> a protein-L-methionine-(R)-S-oxide + a reduced thioredoxin (EC 1.8.4.12; 1.8.4.12-RXN)
   enzyme: methionine-R-sulfoxide reductase SelR, encoded by selR (SO_2588); located in cytosol
- L-methionine + an oxidized thioredoxin + H2O <=> L-methionine-(R)-S-oxide + a reduced thioredoxin (EC 1.8.4.14; 1.8.4.14-RXN)
   enzyme: free methionine-R-sulfoxide reductase YebR, encoded by yebR (SO_2603)
   enzyme: methionine-R-sulfoxide reductase SelR, encoded by selR (SO_2588); located in cytosol
- an organic hydroperoxide + NADH + H+ => an alcohol + H2O + NAD+ (EC 1.8.1; R4-RXN)
   enzyme: alkyl hydroperoxide reductase flavoprotein component AhpF, encoded by ahpF (SO_0956); located in inner membrane
